Lysosome - Arabidopsis lyrata (lyrate rockcress)
KEGG pathway aly04142
Organism: Arabidopsis lyrata (lyrate rockcress) (Eukaryotes > Plants > Eudicots > Mustard family)
The steps and any description are KEGG's general ones. This genome's genes are matched to them by orthology.
Only part of this genome's gene assignments is listed here.
Class: Cellular Processes > Transport and catabolism

Genes
  9303264: 1-phosphatidylinositol-3-phosphate 5-kinase FAB1A isoform X1 [K00921; EC 2.7.1.150]
  9321096: 1-phosphatidylinositol-3-phosphate 5-kinase FAB1B [K00921; EC 2.7.1.150]
  9324876: putative 1-phosphatidylinositol-3-phosphate 5-kinase FAB1C [K00921; EC 2.7.1.150]
  9329881: putative 1-phosphatidylinositol-3-phosphate 5-kinase FAB1D [K00921; EC 2.7.1.150]
  9309722: triacylglycerol lipase 2 isoform X1 [K01052; EC 3.1.1.13]
  9319951: triacylglycerol lipase 1 [K01052; EC 3.1.1.13]
  9299425: uncharacterized protein LOC9299425 [K01074; EC 3.1.2.22]
  9301199: palmitoyl-protein thioesterase 1 isoform X2 [K01074; EC 3.1.2.22]
  9301200: palmitoyl-protein thioesterase 1 [K01074; EC 3.1.2.22]
  9301218: palmitoyl-protein thioesterase 1 [K01074; EC 3.1.2.22]
  9304133: palmitoyl-protein thioesterase 1 isoform X1 [K01074; EC 3.1.2.22]
  9304135: palmitoyl-protein thioesterase 1 [K01074; EC 3.1.2.22]
  9304136: LOW QUALITY PROTEIN: palmitoyl-protein thioesterase 1 [K01074; EC 3.1.2.22]
  9311581: palmitoyl-protein thioesterase 3 isoform X1 [K01074; EC 3.1.2.22]
  9312618: palmitoyl-protein thioesterase 1 [K01074; EC 3.1.2.22]
  9309692: alpha-N-acetylglucosaminidase isoform X1 [K01205; EC 3.2.1.50]
  9317020: alpha-L-fucosidase 1 [K01206; EC 3.2.1.51]
  9323213: alpha-L-fucosidase 3 [K01206; EC 3.2.1.51]
  9325459: cathepsin B-like protease 2 [K01363; EC 3.4.22.1]
  9328161: cathepsin B-like protease 1 isoform X1 [K01363; EC 3.4.22.1]
  9303291: vacuolar-processing enzyme gamma-isozyme [K01369; EC 3.4.22.34]
  9314976: vacuolar-processing enzyme alpha-isozyme [K01369; EC 3.4.22.34]
  9324764: cathepsin D [K01379; EC 3.4.23.5]
  9300813: probable isoaspartyl peptidase/L-asparaginase 3 isoform X1 [K01444; EC 3.5.1.26]
  110228161: V-type proton ATPase subunit H-like [K02144]
  9305240: V-type proton ATPase subunit H [K02144]
  9325282: V-type proton ATPase catalytic subunit A [K02145; EC 7.1.2.2]
  9313193: V-type proton ATPase subunit d1 [K02146]
  9313194: V-type proton ATPase subunit d1 [K02146]
  9302877: V-type proton ATPase subunit B2 [K02147]
  9325117: V-type proton ATPase subunit B1 [K02147]
  9329157: V-type proton ATPase subunit B3 [K02147]
  9328779: V-type proton ATPase subunit C [K02148]
  9314304: V-type proton ATPase subunit D [K02149]
  9310745: V-type proton ATPase subunit E1 [K02150]
  9318638: V-type proton ATPase subunit E2 [K02150]
  9323977: V-type proton ATPase subunit E3 [K02150]
  9310973: V-type proton ATPase subunit F [K02151]
  110229978: V-type proton ATPase subunit G1 [K02152]
  9305711: V-type proton ATPase subunit G3 [K02152]
  9305840: V-type proton ATPase subunit G2 [K02152]
  9302159: V-type proton ATPase subunit e1 [K02153]
  9303618: V-type proton ATPase subunit e2 [K02153]
  9304955: V-type proton ATPase subunit a3 [K02154]
  9314620: V-type proton ATPase subunit a2 [K02154]
  9315228: V-type proton ATPase subunit a1 [K02154]
  9303178: V-type proton ATPase subunit c1 [K02155]
  9304945: V-type proton ATPase subunit c1 [K02155]
  9322121: V-type proton ATPase subunit c1 [K02155]
  9325098: LOW QUALITY PROTEIN: V-type proton ATPase subunit c2 [K02155]
  9329141: V-type proton ATPase subunit c2 [K02155]
  9305340: V-type proton ATPase subunit c''1 isoform X2 [K03661]
  9314935: V-type proton ATPase subunit c''2 [K03661]
  9318783: clathrin heavy chain 1 [K04646]
  9320749: clathrin heavy chain 2 [K04646]
  9300096: chloride channel protein CLC-c isoform X1 [K05016]
  9306478: putative chloride channel-like protein CLC-g [K05016]
  9306739: chloride channel protein CLC-a [K05016]
  9310375: chloride channel protein CLC-d isoform X1 [K05016]
  9313090: chloride channel protein CLC-b [K05016]
  9330289: serine/threonine-protein kinase TOR [K07203; EC 2.7.11.1]
  9306969: regulatory-associated protein of TOR 2 [K07204]
  9320766: regulatory-associated protein of TOR 1 [K07204]
  9306843: ras-related protein RABG1 [K07897; EC 3.6.5.2]
  9308527: ras-related protein RABG3a [K07897; EC 3.6.5.2]
  9316470: ras-related protein RABG2 [K07897; EC 3.6.5.2]
  9319044: ras-related protein RABG3c isoform X1 [K07897; EC 3.6.5.2]
  9321347: ras-related protein RABG3f [K07897; EC 3.6.5.2]
  9326591: ras-related protein RABG3b isoform X1 [K07897; EC 3.6.5.2]
  9327747: ras-related protein RABG3d [K07897; EC 3.6.5.2]
  9302770: ADP-ribosylation factor-like protein 8b [K07955]
  9304606: ADP-ribosylation factor-like protein 8c [K07955]
  9312070: ADP-ribosylation factor-like protein 8a [K07955]
  9313777: ADP-ribosylation factor-like protein 8a [K07955]
  9314652: protein LST8 homolog isoform X1 [K08266]
  9321307: protein LST8 homolog [K08266]
  9307364: SNAP25 homologous protein SNAP29 isoform X2 [K08509]
  9305364: vesicle-associated membrane protein 711 [K08515]
  9307530: vesicle-associated membrane protein 713 [K08515]
  9310133: vesicle-associated membrane protein 714 [K08515]
  9299906: heparan-alpha-glucosaminide N-acetyltransferase isoform X1 [K10532; EC 2.3.1.78]
  9310418: heparan-alpha-glucosaminide N-acetyltransferase isoform X1 [K10532; EC 2.3.1.78]
  9311974: telomere length regulation protein TEL2 homolog isoform X1 [K11137]
  110227467: AP-2 complex subunit alpha-1 isoform X1 [K11824]
  9308086: AP-2 complex subunit alpha-1 isoform X1 [K11824]
  9301247: AP-2 complex subunit mu [K11826]
  9327453: AP-2 complex subunit sigma [K11827]
  9313958: beta-galactosidase [K12309; EC 3.2.1.23]
  9324964: beta-galactosidase [K12309; EC 3.2.1.23]
  9314097: hexosaminidase [K12373; EC 3.2.1.52]
  9324490: hexosaminidase [K12373; EC 3.2.1.52]
  9328365: hexosaminidase [K12373; EC 3.2.1.52]
  9309062: prosaposin isoform X1 [K12382]
  9312169: prosaposin [K12382]
  9302866: Niemann-Pick C1 protein isoform X1 [K12385]
  9327301: Niemann-Pick C1 protein [K12385]
  9306758: cystinosin [K12386]
  9324218: AP-1 complex subunit gamma-2 [K12391]
  9329374: AP-1 complex subunit gamma-1 isoform X1 [K12391]
  9305850: beta-adaptin-like protein C [K12392]
  9308651: beta-adaptin-like protein B [K12392]
  9322658: AP-1 complex subunit mu-2 [K12393]
  9328657: AP-1 complex subunit mu-2 [K12393]
  9303147: LOW QUALITY PROTEIN: AP-1 complex subunit sigma-2 [K12394]
  9320121: AP-1 complex subunit sigma-1 [K12394]
  9319190: AP-3 complex subunit delta [K12396]
  9327514: AP-3 complex subunit delta [K12396]
  9312374: AP3-complex subunit beta-A [K12397]
  9330720: AP-3 complex subunit mu [K12398]
  9313848: AP-3 complex subunit sigma [K12399]
  9327010: AP-4 complex subunit epsilon [K12400]
  9303732: AP-4 complex subunit mu [K12402]
  9322087: AP-4 complex subunit sigma [K12403]
  9301167: amino acid transporter ANTL3 [K14209]
  9304913: amino acid transporter ANTL2 [K14209]
  9317882: amino acid transporter ANTL1 [K14209]
  9318820: amino acid transporter ANT1 [K14209]
  9311165: tartrate-resistant acid phosphatase type 5 [K14379; EC 3.1.3.2]
  9312851: tartrate-resistant acid phosphatase type 5 [K14379; EC 3.1.3.2]
  9319153: tartrate-resistant acid phosphatase type 5 [K14379; EC 3.1.3.2]
  9328886: tartrate-resistant acid phosphatase type 5 [K14379; EC 3.1.3.2]
  9329493: tartrate-resistant acid phosphatase type 5 [K14379; EC 3.1.3.2]
  9309092: protein NRT1\/ PTR FAMILY 8.2 [K14638]
  9311176: protein NRT1\/ PTR FAMILY 8.3 [K14638]
  9312862: LOW QUALITY PROTEIN: protein NRT1\/ PTR FAMILY 8.4 [K14638]
  9314027: protein NRT1\/ PTR FAMILY 8.1 [K14638]
  9324100: LOW QUALITY PROTEIN: protein NRT1\/ PTR FAMILY 8.5 [K14638]
  110227240: equilibrative nucleotide transporter 5-like [K15014]
  110227447: equilibrative nucleotide transporter 3-like [K15014]
  9308806: equilibrative nucleotide transporter 3 isoform X1 [K15014]
  9310900: equilibrative nucleotide transporter 3 isoform X2 [K15014]
  9310901: equilibrative nucleotide transporter 4 isoform X2 [K15014]
  9318715: equilibrative nucleotide transporter 2 [K15014]
  9322593: equilibrative nucleotide transporter 7 [K15014]
  9324832: equilibrative nucleotide transporter 1 [K15014]
  9328177: equilibrative nucleotide transporter 8 [K15014]
  9298271: biogenesis of lysosome-related organelles complex 1 subunit 2 [K16750]
  9301815: biogenesis of lysosome-related organelles complex 1 subunit 2 isoform X1 [K16750]
  9300325: vacuolar protein sorting-associated protein 26A [K18466]
  9303557: vacuolar protein sorting-associated protein 26B [K18466]
  9311935: vacuolar protein sorting-associated protein 29 [K18467]
  9312150: vacuolar protein sorting-associated protein 35C [K18468]
  9320151: vacuolar protein sorting-associated protein 35A [K18468]
  9323681: vacuolar protein sorting-associated protein 35B [K18468]
  9321408: AP-5 complex subunit beta-1 [K19022]
  9321140: AP-5 complex subunit zeta-1 [K19025]
  9302923: spatacsin [K19026]
  9316768: zinc finger FYVE domain-containing protein 26 [K19027]
  9306193: uncharacterized protein LOC9306193 [K19525]
  9330156: uncharacterized protein LOC9330156 isoform X1 [K19525]
  9321860: vacuolar protein-sorting-associated protein 11 homolog [K20179]
  9315790: protein VACUOLELESS1 [K20180]
  9319777: protein VACUOLELESS1 isoform X1 [K20180]
  9328753: vacuolar protein sorting-associated protein 18 homolog [K20181]
  9312344: vacuolar protein-sorting-associated protein 33 homolog [K20182]
  9303075: vam6/Vps39-like protein [K20183]
  9328508: vacuolar protein sorting-associated protein 41 homolog [K20184]
  9317168: biogenesis of lysosome-related organelles complex 1 subunit 1 [K20185]
  9323835: TELO2-interacting protein 1 homolog [K20403]
  9302404: oxysterol-binding protein-related protein 3C [K20456]
  9303836: LOW QUALITY PROTEIN: oxysterol-binding protein-related protein 2A [K20456]
  9309106: oxysterol-binding protein-related protein 3A isoform X2 [K20456]
  9310590: oxysterol-binding protein-related protein 1C [K20456]
  9310842: LOW QUALITY PROTEIN: oxysterol-binding protein-related protein 2B [K20456]
  9315364: oxysterol-binding protein-related protein 1A isoform X1 [K20456]
  9326053: oxysterol-binding protein-related protein 1D [K20456]
  9311561: kxDL motif-containing protein 1 isoform X1 [K20818]
  9302780: metal transporter Nramp4 [K21398]
  9304048: metal transporter Nramp5 [K21398]
  9314731: metal transporter Nramp3 [K21398]
  9325336: metal transporter Nramp1 [K21398]
  9327403: metal transporter Nramp2 isoform X1 [K21398]
  9310084: phosphatidylinositol 3,5-bisphosphate 5-phosphatase [K22913; EC 3.1.3.-]
  9311670: phosphatidylinositol 3,5-bisphosphate 5-phosphatase [K22913; EC 3.1.3.-]
  9321087: phosphatidylinositol 3,5-bisphosphate 5-phosphatase [K22913; EC 3.1.3.-]
  9326584: phosphatidylinositol 3,5-bisphosphate 5-phosphatase [K22913; EC 3.1.3.-]
  9329009: phosphatidylinositol 3,5-bisphosphate 5-phosphatase [K22913; EC 3.1.3.-]
  9318142: uncharacterized protein LOC9318142 isoform X1 [K24155]
  9308638: uncharacterized protein LOC9308638 [K24738]
  9310751: uncharacterized protein LOC9310751 [K24738]
